# Flagellar assembly - Mannheimia glucosida
KEGG pathway mglu02040
Organism: Mannheimia glucosida (Prokaryotes > Bacteria > other Gammaproteobacteria > Mannheimia)
The steps and any description are KEGG's general ones. This genome's genes are matched to them by orthology.
Only part of this genome's gene assignments is listed here.
Class: Cellular Processes > Cell motility

Genes
rpoD (ACJ7Z2_04315): RNA polymerase primary sigma factor [K03086]
